Coenzyme F0 biosynthesis in Streptomyces lavendulae subsp. lavendulae

Class: Cofactor biosynthesis. Proteins placed by automatic annotation (unreviewed entries).

Member: 5-amino-6-(D-ribitylamino)uracil--L-tyrosine 4-hydroxyphenyl transferase (EC 2.5.1.147); 7,8-didemethyl-8-hydroxy-5-deazariboflavin synthase (EC 4.3.1.32). Genes: mqnE2 (SLAV_16495, A0A2K8PEL0)
  5-amino-6-(D-ribitylamino)uracil + L-tyrosine + S-adenosyl-L-methionine = 5-amino-5-(4-hydroxybenzyl)-6-(D-ribitylimino)-5,6-dihydrouracil + 2-iminoacetate + 5'-deoxyadenosine + L-methionine + H(+) [RHEA:55200]
  5-amino-5-(4-hydroxybenzyl)-6-(D-ribitylimino)-5,6-dihydrouracil + S-adenosyl-L-methionine = 7,8-didemethyl-8-hydroxy-5-deazariboflavin + 5'-deoxyadenosine + L-methionine + NH4(+) + H(+) [RHEA:55204]
